# Novobiocin biosynthesis - Paracoccus jeotgali
KEGG pathway paru00401
Organism: Paracoccus jeotgali (Prokaryotes > Bacteria > Alphaproteobacteria > Paracoccus)
Projected from a reference pathway through KEGG orthologs, so not all of it need apply to this organism.
Class: Metabolism > Biosynthesis of other secondary metabolites

[Reactions]
* L-Tyrosine <=> 3-(4-Hydroxyphenyl)pyruvate. L-Tyrosine + 2-Oxoglutarate <=> 3-(4-Hydroxyphenyl)pyruvate + L-Glutamate (R00734, EC 2.6.1.1, 2.6.1.9). Catalysed by aspartate aminotransferase: CYR75_02630; aspartate aminotransferase: CYR75_03965; histidinol-phosphate aminotransferase: CYR75_10690, CYR75_03070.
* Prephenate => 3-(4-Hydroxyphenyl)pyruvate. Prephenate + NAD+ <=> 3-(4-Hydroxyphenyl)pyruvate + CO2 + NADH + H+ (R01728, EC 1.3.1.12). Catalysed by cyclohexadieny/prephenate dehydrogenase: CYR75_03065.
